EMBL GEMs Mycobacterium szulgai DSM 44166: Cofactor and Prosthetic Group Biosynthesis
Organism: Mycobacterium szulgai DSM 44166
114 reactions and 113 genes.
The model file names no subsystems; reactions are grouped by the subsystem or pathway that their identifiers have in BiGG, VMH, KEGG or MetaCyc, so a group may be only a fragment of its pathway.

- Chorismate + L-Glutamine → 4-amino-4-deoxychorismate + L-Glutamate in the cytosol. 4-amino-4-deoxychorismate synthase (EC 2.6.1.85), encoded by WP_085671820.1 and WP_085672032.1.
- 4-amino-4-deoxychorismate → 4-Aminobenzoate + H+ + Pyruvate in the cytosol. 4-aminobenzoate synthase (EC 4.1.3.38), encoded by WP_085668838.1 or WP_085671549.1.
- 4-Aminobenzoate + 6-hydroxymethyl-dihydropterin pyrophosphate → Dihydropteroate + Diphosphate in the cytosol. Dihydropteroate synthase (EC 2.5.1.15), encoded by WP_085668955.1 or WP_085670137.1.
- ATP + Dihydropteroate + L-Glutamate → ADP + 7,8-Dihydrofolate + H+ + Phosphate in the cytosol. Dihydrofolate synthase (EC 6.3.2.17), encoded by WP_085669809.1.
- 7,8-Dihydrofolate + H+ + NADPH ⇌ NADP+ + 5,6,7,8-Tetrahydrofolate in the cytosol. Dihydrofolate reductase (EC 1.5.1.3), encoded by WP_085674349.1.
- Glyceraldehyde 3-phosphate + H+ + Pyruvate → CO2 + 1-deoxy-D-xylulose 5-phosphate in the cytosol. 1-deoxy-D-xylulose 5-phosphate synthase (EC 2.2.1.7), encoded by WP_085672156.1 or WP_085674503.1.
- 1-deoxy-D-xylulose 5-phosphate + H+ + NADPH → 2-C-methyl-D-erythritol 4-phosphate + NADP+ in the cytosol. 1-deoxy-D-xylulose reductoisomerase (EC 1.1.1.267), encoded by WP_085669366.1.
- 2-C-methyl-D-erythritol 4-phosphate + CTP + H+ → 4-(cytidine 5'-diphospho)-2-C-methyl-D-erythritol + Diphosphate in the cytosol. 2-C-methyl-D-erythritol 4-phosphate cytidylyltransferase (EC 2.7.7.60), encoded by WP_085670159.1.
- 4-(cytidine 5'-diphospho)-2-C-methyl-D-erythritol + ATP → 2-phospho-4-(cytidine 5'-diphospho)-2-C-methyl-D-erythritol + ADP + H+ in the cytosol. 4-(cytidine 5'-diphospho)-2-C-methyl-D-erythritol kinase (EC 2.7.1.148), encoded by WP_085671855.1.
- 2-phospho-4-(cytidine 5'-diphospho)-2-C-methyl-D-erythritol → 2-C-methyl-D-erythritol 2,4-cyclodiphosphate + CMP in the cytosol. 2-C-methyl-D-erythritol 2,4-cyclodiphosphate synthase (EC 4.6.1.12), encoded by WP_083115949.1.
- 2-C-methyl-D-erythritol 2,4-cyclodiphosphate + NADH → 1-hydroxy-2-methyl-2-(E)-butenyl 4-diphosphate + H2O + NAD+ in the cytosol. 2C-methyl-D-erythritol 2,4 cyclodiphosphate dehydratase, encoded by WP_085672186.1 or WP_085672517.1.
- H+ + 1-hydroxy-2-methyl-2-(E)-butenyl 4-diphosphate + NADH → Dimethylallyl diphosphate + H2O + NAD+ in the cytosol. 1-hydroxy-2-methyl-2-(E)-butenyl 4-diphosphate reductase (dmpp) (EC 1.17.1.2), encoded by WP_085670484.1 or WP_085672155.1 or WP_085673295.1.
- Dimethylallyl diphosphate + Isopentenyl diphosphate → Geranyl diphosphate + Diphosphate in the cytosol. Dimethylallyltranstransferase (EC 2.5.1.1), encoded by WP_085669647.1 or WP_085669795.1 or WP_085670070.1 or WP_085671301.1.
- Geranyl diphosphate + Isopentenyl diphosphate → Farnesyl diphosphate + Diphosphate in the cytosol. Geranyltranstransferase (EC 2.5.1.10), encoded by WP_085669055.1 or WP_085669795.1 or WP_085670070.1 or WP_085670548.1 or WP_085671301.1.
- Farnesyl diphosphate + 5 Isopentenyl diphosphate → All-trans-Octaprenyl diphosphate + 5 Diphosphate in the cytosol. Octaprenyl pyrophosphate synthase (EC 2.5.1.90), encoded by WP_085669795.1 or WP_085670070.1.
- 1,4-Dihydroxy-2-naphthoate + All-trans-Octaprenyl diphosphate → 2-Demethylmenaquinone 8 + CO2 + H+ + Diphosphate in the cytosol. 1,4-dihydroxy-2-naphthoate octaprenyltransferase, encoded by WP_085669933.1.
- 2-Demethylmenaquinone 8 + S-Adenosyl-L-methionine → S-Adenosyl-L-homocysteine + H+ + Menaquinone 8 in the cytosol. S-adenosylmethione:2-demethylmenaquinone methyltransferase, encoded by WP_085669058.1 or WP_085674036.1.
- Farnesyl diphosphate + 8 Isopentenyl diphosphate → 8 Diphosphate + Undecaprenyl diphosphate in the cytosol. Undecaprenyl diphosphate synthase (EC 2.5.1, 2.5.1.31, 2.5.1.), encoded by WP_085671625.1.
- Isopentenyl diphosphate ⇌ Dimethylallyl diphosphate in the cytosol. Isopentenyl-diphosphate D-isomerase (EC 5.3.3.2), encoded by WP_085669499.1.
- H+ + 1-hydroxy-2-methyl-2-(E)-butenyl 4-diphosphate + NADH → H2O + Isopentenyl diphosphate + NAD+ in the cytosol. 1-hydroxy-2-methyl-2-(E)-butenyl 4-diphosphate reductase (ipdp) (EC 1.17.1.2), encoded by WP_085670484.1 or WP_085672155.1 or WP_085673295.1.
- ATP + L-Cysteine + 1-deoxy-D-xylulose 5-phosphate + L-Tyrosine → 4-Methyl-5-(2-phosphoethyl)-thiazole + L-Alanine + AMP + CO2 + H+ + H2O + Diphosphate + 4-Hydroxy-benzyl alcohol in the cytosol. Thiazole phosphate synthesis, encoded by WP_083114935.1 or WP_085672521.1.
- 2-Methyl-4-amino-5-hydroxymethylpyrimidine diphosphate + 4-Methyl-5-(2-phosphoethyl)-thiazole + H+ → Diphosphate + Thiamin monophosphate in the cytosol. Thiamine-phosphate diphosphorylase (EC 2.5.1.3), encoded by WP_085672488.1.
- ATP + Thiamin monophosphate → ADP + Thiamine diphosphate in the cytosol. Thiamine-phosphate kinase (EC 2.7.4.16), encoded by WP_085668988.1.
- 2-Oxoglutarate + H+ + Thiamine diphosphate → CO2 + Succinate semialdehyde-thiamin diphosphate anion in the cytosol. 2-oxoglutarate decarboxylase (EC 4.1.1.71), encoded by WP_085669954.1.
- Isochorismate + Succinate semialdehyde-thiamin diphosphate anion → 2-Succinyl-6-hydroxy-2,4-cyclohexadiene-1-carboxylate + Pyruvate + Thiamine diphosphate in the cytosol. 2-succinyl-6-hydroxy-2,4-cyclohexadiene 1-carboxylate synthase, encoded by WP_085669954.1.
- 2-Succinyl-6-hydroxy-2,4-cyclohexadiene-1-carboxylate → H2O + O-Succinylbenzoate in the cytosol. O-succinylbenzoate-CoA synthase (EC 4.2.1.113), encoded by WP_085669952.1 or WP_085673085.1.
- ATP + CoA + O-Succinylbenzoate → AMP + Diphosphate + O-Succinylbenzoyl-CoA in the cytosol. O-succinylbenzoate-CoA ligase (EC 6.2.1.26), encoded by WP_085669941.1 or WP_085673094.1.
- O-Succinylbenzoyl-CoA → CoA + 1,4-Dihydroxy-2-naphthoate in the cytosol. Naphthoate synthase (EC 4.1.3.36), encoded by WP_085669947.1 or WP_085671401.1.
- H2O + Thiamine diphosphate → H+ + Phosphate + Thiamin monophosphate in the cytosol. Thiamin pyrophosphatase (EC 3.6.1.15), encoded by WP_085672006.1.
- ATP + L-Cysteine + L-Glutamate → ADP + Gamma-L-Glutamyl-L-cysteine + H+ + Phosphate in the cytosol. Gamma-glutamylcysteine synthetase (EC 6.3.2.2), encoded by WP_085670727.1.
- ATP + Gamma-L-Glutamyl-L-cysteine + Glycine → ADP + Reduced glutathione + H+ + Phosphate in the cytosol. Glutathione synthetase (EC 6.3.2.3), no gene assigned.
- Oxidized glutathione + H+ + NADPH ⇌ 2 Reduced glutathione + NADP+ in the cytosol. Glutathione oxidoreductase (EC 1.8.1.7), encoded by WP_085669325.1.
- ATP + L-Glutamate + TRNA (Glu) → AMP + L-Glutamyl-tRNA(Glu) + Diphosphate in the cytosol. Glutamyl-tRNA synthetase (EC 6.1.1.24), no gene assigned.
- L-Glutamyl-tRNA(Glu) + H+ + NADPH → L-Glutamate 1-semialdehyde + NADP+ + TRNA (Glu) in the cytosol. Glutamyl-tRNA reductase (EC 1.2.1.70), encoded by WP_085669913.1.
- L-Glutamate 1-semialdehyde ⇌ 5-Amino-4-oxopentanoate in the cytosol. Glutamate-1-semialdehyde aminotransferase (EC 5.4.3.8), encoded by WP_085669925.1.
- 2 5-Amino-4-oxopentanoate → H+ + 2 H2O + Porphobilinogen in the cytosol. Porphobilinogen synthase (EC 4.2.1.24), encoded by WP_085669916.1.
- H2O + 4 Porphobilinogen → Hydroxymethylbilane + 4 Ammonium in the cytosol. Hydroxymethylbilane synthase (EC 4.3.1.8), encoded by WP_085669914.1.
- Hydroxymethylbilane → H2O + Uroporphyrinogen III in the cytosol. Uroporphyrinogen-III synthase (EC 4.2.1.75), encoded by WP_085669915.1.
- 2 S-Adenosyl-L-methionine + Uroporphyrinogen III → 2 S-Adenosyl-L-homocysteine + Dihydrosirohydrochlorin + H+ in the cytosol. Uroporphyrinogen methyltransferase (EC 2.1.1.107), encoded by WP_085669332.1.
- Dihydrosirohydrochlorin + NAD+ → H+ + NADH + Sirohydrochlorin in the cytosol. Sirohydrochlorin dehydrogenase (NAD) (EC 1.3.1.76), encoded by WP_085669332.1.
- Fe2+ + Sirohydrochlorin → 3 H+ + Siroheme in the cytosol. Sirohydrochlorin ferrochelatase (EC 4.99.1.4), encoded by WP_085669332.1.
- Dihydrosirohydrochlorin + NAD+ → H+ + NADH + Sirohydrochlorin 2 in the cytosol. SHCHD3, encoded by WP_085669332.1.
- 4 H+ + Uroporphyrinogen III → 4 CO2 + Coproporphyrinogen III in the cytosol. Uroporphyrinogen decarboxylase (uroporphyrinogen III) (EC 4.1.1.37), encoded by WP_085674507.1.
- Coproporphyrinogen III + 2 H+ + O2 → 2 CO2 + 2 H2O + Protoporphyrinogen IX in the cytosol. Coproporphyrinogen oxidase (O2 required) (EC 1.3.3.3), encoded by WP_085669704.1 or WP_085671773.1.
- 1.5 O2 + Protoporphyrinogen IX → 3 H2O + Protoporphyrin in the cytosol. Protoporphyrinogen oxidase (aerobic) (EC 1.3.3.4), encoded by WP_085673850.1 or WP_085674508.1.
- Fe2+ + Protoporphyrin → 2 H+ + Protoheme in the cytosol. Ferrochelatase (EC 4.99.1.1), encoded by WP_085671930.1.
- L-Glutamate + 2-Oxo-3-hydroxy-4-phosphobutanoate ⇌ 2-Oxoglutarate + O-Phospho-4-hydroxy-L-threonine in the cytosol. O-Phospho-4-hydroxy-L-threonine:2-oxoglutarate aminotransferase (EC 2.6.1.52), encoded by WP_085670579.1.
- H2O + O-Phospho-4-hydroxy-L-threonine → 4-Hydroxy-L-threonine + Phosphate in the cytosol. 4-Hydroxy-L-threonine synthase (EC 4.2.3.1), encoded by WP_085673858.1.
- 4-Hydroxy-L-threonine + ATP → ADP + H+ + O-Phospho-4-hydroxy-L-threonine in the cytosol. 4-Hydroxy-L-threonine kinase (EC 2.7.1), no gene assigned.
- 2-Demethylmenaquinol 8 + S-Adenosyl-L-methionine → S-Adenosyl-L-homocysteine + H+ + Menaquinol 8 in the cytosol. S-adenosylmethione:2-demthylmenaquinole methyltransferase (menaquinone 8) (EC 2.1.1.163), encoded by WP_085669058.1 or WP_085670737.1 or WP_085670739.1 or WP_085671337.1.
- L-Aspartate + H+ → Beta-Alanine + CO2 in the cytosol. Aspartate 1-decarboxylase (EC 4.1.1.15), encoded by WP_085670144.1.
- Beta-Alanine + ATP + (R)-Pantoate → AMP + H+ + (R)-Pantothenate + Diphosphate in the cytosol. Pantothenate synthase (EC 6.3.2.1), encoded by WP_085670143.1.
- ATP + (R)-Pantothenate → D-4'-Phosphopantothenate + ADP + H+ in the cytosol. Pantothenate kinase (EC 2.7.1.33), encoded by WP_085670145.1 or WP_085670504.1.
- D-4'-Phosphopantothenate + CTP + L-Cysteine → N-((R)-4-Phosphopantothenoyl)-L-cysteine + CMP + H+ + Diphosphate in the cytosol. Phosphopantothenate-cysteine ligase (EC 6.3.2.5), encoded by WP_085671202.1.
- N-((R)-4-Phosphopantothenoyl)-L-cysteine + H+ → CO2 + Pantetheine 4'-phosphate in the cytosol. Phosphopantothenoylcysteine decarboxylase (EC 4.1.1.36), encoded by WP_085671202.1.
- ATP + H+ + Pantetheine 4'-phosphate → Dephospho-CoA + Diphosphate in the cytosol. Pantetheine-phosphate adenylyltransferase (EC 2.7.7.3), encoded by WP_085668973.1.
- ATP + Dephospho-CoA → ADP + CoA + H+ in the cytosol. Dephospho-CoA kinase (EC 2.7.1.24), encoded by WP_085673294.1.
- L-Aspartate + Fumarate → H+ + Iminoaspartate + Succinate in the cytosol. L-aspartate oxidase (EC 1.5.99), encoded by WP_085673367.1.
- Dihydroxyacetone phosphate + Iminoaspartate → 2 H2O + Phosphate + Quinolinate in the cytosol. Quinolinate synthase (EC 2.5.1.72), encoded by WP_085673369.1.
- 2 H+ + 5-Phospho-alpha-D-ribose 1-diphosphate + Quinolinate → CO2 + Nicotinate D-ribonucleotide + Diphosphate in the cytosol. Nicotinate-nucleotide diphosphorylase (carboxylating) (EC 2.4.2.19), encoded by WP_085673365.1.
- L-Cysteine + Dethiobiotin → L-Alanine + Biotin + 2 H+ in the cytosol. Biotin synthase (ala-L producing), encoded by WP_085673378.1.
- Dethiobiotin + 2 Sulfur ⇌ Biotin + Hydrogen sulfide in the cytosol. Biotin synthase (EC 2.8.1.6), encoded by WP_085673378.1.
- ATP + Cobinamide + H+ ⇌ Adenosyl cobinamide + Inorganic triphosphate in the cytosol. Cobinamide adenyltransferase (EC 2.5.1.17), encoded by WP_085669331.1.
- ATP + Cob(I)alamin + H+ ⇌ Adenosylcobalamin + Inorganic triphosphate in the cytosol. Cob(I)alamin adenosyltransferase (EC 2.5.1.17), encoded by WP_085669331.1.
- ATP + Cobinamide + H2O → Adenosyl cobinamide + Phosphate + Diphosphate in the cytosol. Cobinamide adenyltransferase, no gene assigned.
- ATP + Cob(I)alamin + H2O → Adenosylcobalamin + Phosphate + Diphosphate in the cytosol. Cob(I)alamin adenosyltransferase (EC 2.5.1.17), no gene assigned.
- Chorismate → 4-Hydroxybenzoate + Pyruvate in the cytosol. Chorismate pyruvate lyase (EC 4.1.3.40), encoded by WP_085668859.1.
- D-Ribulose 5-phosphate → 3,4-dihydroxy-2-butanone 4-phosphate + Formate + H+ in the cytosol. 3,4-Dihydroxy-2-butanone-4-phosphate synthase (EC 4.1.99.12), no gene assigned.
- 4-(1-D-Ribitylamino)-5-aminouracil + 3,4-dihydroxy-2-butanone 4-phosphate → 6,7-Dimethyl-8-(1-D-ribityl)lumazine + 2 H2O + Phosphate in the cytosol. Riboflavin synthase (EC 2.5.1.78), encoded by WP_085670746.1 and WP_085674236.1.
- 2 6,7-Dimethyl-8-(1-D-ribityl)lumazine → 4-(1-D-Ribitylamino)-5-aminouracil + Riboflavin in the cytosol. Riboflavin synthase (EC 2.5.1.9), encoded by WP_085670746.1 and WP_085674236.1.
- ATP + Riboflavin → ADP + FMN + H+ in the cytosol. Riboflavin kinase (EC 2.7.1.26), encoded by WP_085669358.1.
- ATP + FMN + H+ → FAD + Diphosphate in the cytosol. FMN adenylyltransferase (EC 2.7.7.2), encoded by WP_085669358.1.
- FMN + H+ + NADH → Reduced FMN + NAD+ in the cytosol. FMN reductase (EC 1.5.1.42), encoded by WP_085672551.1.
- D-Erythrose 4-phosphate + H2O + NAD+ ⇌ 4-Phospho-D-erythronate + 2 H+ + NADH in the cytosol. Erythrose 4-phosphate dehydrogenase (EC 1.2.1.72), no gene assigned.
- 4-Phospho-D-erythronate + NAD+ ⇌ H+ + NADH + 2-Oxo-3-hydroxy-4-phosphobutanoate in the cytosol. Erythronate 4-phosphate (4per) dehydrogenase (EC 1.1.1.290), encoded by WP_085673545.1.
- FAD + H+ + NADH → FADH2 + NAD+ in the cytosol. FAD reductase (EC 1.5.1.45), encoded by WP_085670183.1.
- ATP + GDP → AMP + H+ + Guanosine 3',5'-bis(diphosphate) in the cytosol. GDP diphosphokinase (EC 2.7.6.5), no gene assigned.
- H2O + Guanosine 3',5'-bis(diphosphate) → GDP + Diphosphate in the cytosol. Guanosine-3',5'-bis(diphosphate) 3'-diphosphatase (EC 3.1.7.2), encoded by WP_085671835.1.
- GTP + H2O → 2-Amino-4-hydroxy-6-(erythro-1,2,3-trihydroxypropyl)dihydropteridine triphosphate + Formate + H+ in the cytosol. GTP cyclohydrolase I (EC 3.5.4.16), encoded by WP_083116339.1 or WP_085673652.1 or WP_085674150.1.
- 2-Amino-4-hydroxy-6-(erythro-1,2,3-trihydroxypropyl)dihydropteridine triphosphate + H2O → Dihydroneopterin monophosphate + H+ + Diphosphate in the cytosol. Dihydroneopterin triphosphate pyrophosphatase (EC 3.6.1.67), encoded by WP_085670775.1.
- Dihydroneopterin monophosphate + H2O → Dihydroneopterin + Phosphate in the cytosol. Dihydroneopterin monophosphate dephosphorylase (EC 3.6.1.-), encoded by WP_085670775.1 or WP_085671281.1.
- Dihydroneopterin ⇌ 6-hydroxymethyl dihydropterin + Glycolaldehyde in the cytosol. Dihydroneopterin aldolase reversible (EC 4.1.2.25), encoded by WP_085670138.1.
- 6-hydroxymethyl dihydropterin + ATP → 6-hydroxymethyl-dihydropterin pyrophosphate + AMP + H+ in the cytosol. 6-hydroxymethyl-dihydropterin pyrophosphokinase (EC 2.7.6.3), no gene assigned.
- GTP + 3 H2O → 2,5-Diamino-6-(ribosylamino)-4-(3H)-pyrimidinone 5'-phosphate + Formate + 2 H+ + Diphosphate in the cytosol. GTP cyclohydrolase II (25drapp) (EC 3.5.4.25), no gene assigned.
- 2,5-Diamino-6-(ribosylamino)-4-(3H)-pyrimidinone 5'-phosphate + H+ + H2O → 5-Amino-6-(5'-phosphoribosylamino)uracil + Ammonium in the cytosol. Diaminohydroxyphosphoribosylaminopryrimidine deaminase (25drapp) (EC 3.5.4.26), encoded by WP_085670743.1.
- 5-Amino-6-(5'-phosphoribosylamino)uracil + H+ + NADPH → 5-Amino-6-(5'-phosphoribitylamino)uracil + NADP+ in the cytosol. 5-amino-6-(5-phosphoribosylamino)uracil reductase (EC 1.1.1.193), encoded by WP_085674517.1.
- 5-Amino-6-(5'-phosphoribitylamino)uracil + H2O → 4-(1-D-Ribitylamino)-5-aminouracil + Phosphate in the cytosol. Pyrimidine phosphatase (EC 3.1.3.-), no gene assigned.
- ATP + GTP → AMP + Guanosine 3'-diphosphate 5'-triphosphate + H+ in the cytosol. GTP diphosphokinase (EC 2.7.6.5), encoded by WP_085670100.1.
- Guanosine 3'-diphosphate 5'-triphosphate + H2O → GTP + Diphosphate in the cytosol. Guanosine 3'-diphosphate 5'-triphosphate 3'-diphosphatase (EC 3.1.7.2), encoded by WP_085671835.1.
- 4-Amino-5-hydroxymethyl-2-methylpyrimidine + ATP → 4-Amino-2-methyl-5-phosphomethylpyrimidine + ADP + H+ in the cytosol. Hydroxymethylpyrimidine kinase (ATP) (EC 2.7.1.49), encoded by WP_083114921.1.
- 4-Amino-2-methyl-5-phosphomethylpyrimidine + ATP → 2-Methyl-4-amino-5-hydroxymethylpyrimidine diphosphate + ADP in the cytosol. Phosphomethylpyrimidine kinase (EC 2.7.4.7), encoded by WP_083114921.1.
- 2-Methyl-4-amino-5-hydroxymethylpyrimidine diphosphate + H2O → 4-Amino-2-methyl-5-phosphomethylpyrimidine + H+ + Phosphate in the cytosol. 2-Methyl-4-amino-5-hydroxymethylpyrimidine diphosphatase, encoded by WP_085672006.1.
- Chorismate ⇌ Isochorismate in the cytosol. Isochorismate synthase (EC 5.4.4.2), encoded by WP_085670772.1.
- H2O + Isochorismate → 2,3-Dihydro-2,3-dihydroxybenzoate + Pyruvate in the cytosol. Isochorismatase (EC 3.3.2.1), no gene assigned.
- 2,3-Dihydro-2,3-dihydroxybenzoate + NAD+ ⇌ 2,3-Dihydroxybenzoate + H+ + NADH in the cytosol. 2,3-dihydro-2,3-dihydroxybenzoate dehydrogenase (EC 1.3.1.28), encoded by WP_085669600.1 or WP_085672331.1 or WP_085674320.1.
- 2,3-Dihydroxybenzoate + ATP + H+ → (2,3-Dihydroxybenzoyl)adenylate + Diphosphate in the cytosol. 2,3-dihydroxybenzoate adenylate synthase (EC 2.7.7.58), no gene assigned.
- 3 (2,3-Dihydroxybenzoyl)adenylate + 3 L-seryl-AMP → 6 AMP + Enterochelin + 9 H+ in the cytosol. Enterochelin synthase, encoded by WP_085670787.1.
- 3-Methyl-2-oxobutanoate + H2O + 5,10-Methylenetetrahydrofolate → 2-Dehydropantoate + 5,6,7,8-Tetrahydrofolate in the cytosol. 3-methyl-2-oxobutanoate hydroxymethyltransferase (EC 2.1.2.11), encoded by WP_085672124.1.
- 2-Dehydropantoate + H+ + NADPH → NADP+ + (R)-Pantoate in the cytosol. 2-dehydropantoate 2-reductase (EC 1.1.1.169), encoded by WP_085669922.1 or WP_085671096.1.
- H2O + NAD+ → AMP + 2 H+ + NMN in the cytosol. NAD diphosphatase (EC 3.6.1.9), encoded by WP_085669032.1 or WP_085674292.1.
- ATP + H+ + NMN → NAD+ + Diphosphate in the cytosol. Nicotinamide-nucleotide adenylyltransferase (EC 2.7.7.18), encoded by WP_085672048.1 or WP_085673166.1.
- ATP + NAD+ → ADP + H+ + NADP+ in the cytosol. NAD kinase (EC 2.7.1.23), encoded by WP_085673936.1.
- H2O + NAD+ → ADPribose + H+ + Nicotinamide in the cytosol. NAD nucleosidase (EC 3.5.1.-), no gene assigned.
- H2O + Nicotinamide → Nicotinate + Ammonium in the cytosol. Nicotinamidase (EC 3.5.1.19), encoded by WP_085670361.1 or WP_085672655.1 or WP_085673727.1.
- ATP + H2O + Nicotinate + 5-Phospho-alpha-D-ribose 1-diphosphate → ADP + Nicotinate D-ribonucleotide + Phosphate + Diphosphate in the cytosol. Nicotinic acid mononucleotide pyrophosphorylase (EC 6.3.4.21), encoded by WP_085673798.1.
- H2O + NMN → Phosphate + N Ribosylnicotinamide C11H15N2O5 in the extracellular space. Nmn hydrolysis (EC 3.1.3.5), encoded by WP_085670055.1.
- ATP + Pyridoxine → ADP + H+ + Pyridoxine 5'-phosphate in the cytosol. Pyridoxine kinase (EC 2.7.1.35), no gene assigned.
- O2 + Pyridoxine 5'-phosphate → Hydrogen peroxide + Pyridoxal 5'-phosphate in the cytosol. Pyridoxine 5'-phosphate oxidase (EC 1.4.3.5), encoded by WP_085670591.1 or WP_085672414.1.
- D-Alanine + Pyridoxal 5'-phosphate → Pyridoxamine 5'-phosphate + Pyruvate in the cytosol. D-alanine transaminase, no gene assigned.
- H2O + Pyridoxamine 5'-phosphate → Phosphate + Pyridoxamine in the cytosol. Hypothetical enyme (EC 3.1.3.74), no gene assigned.
- H2O + O2 + Pyridoxamine 5'-phosphate → Hydrogen peroxide + Ammonium + Pyridoxal 5'-phosphate in the cytosol. Pyridoxamine 5'-phosphate oxidase (EC 1.4.3.5), encoded by WP_085670591.1 or WP_085672414.1.
- H2O + Pyridoxal 5'-phosphate → Phosphate + Pyridoxal in the cytosol. Pyridoxal 5-phosphate phosphatase (EC 3.1.3.74), encoded by WP_085674085.1.
- ATP + Pyridoxal → ADP + H+ + Pyridoxal 5'-phosphate in the cytosol. Pyridoxal kinase (EC 2.7.1.35), no gene assigned.
- ATP + H+ + L-Serine ⇌ Diphosphate + L-seryl-AMP in the cytosol. (L-seryl)adenylate synthase, encoded by WP_085670559.1.

Genes: WP_085672006.1, WP_085673858.1, WP_085668838.1, WP_085671549.1, WP_085671820.1, WP_085672032.1, WP_085669058.1, WP_085670737.1, WP_085670739.1, WP_085671337.1, WP_085674036.1, WP_085674517.1, WP_085670144.1, WP_085673367.1, WP_085673378.1, WP_085669331.1, WP_085671855.1, WP_085668859.1, WP_085669704.1, WP_085671773.1, WP_085669600.1, WP_085672331.1, WP_085674320.1, WP_085674349.1, WP_085669809.1, WP_085669933.1, WP_085670138.1, WP_085670743.1, WP_085668955.1, WP_085670137.1, WP_085669647.1, WP_085669795.1, WP_085670070.1, WP_085671301.1, WP_085670484.1, WP_085672155.1, WP_085673295.1, WP_085670775.1, WP_085671281.1, WP_085673294.1, WP_085669922.1, WP_085671096.1, WP_085669366.1, WP_085672156.1, WP_085674503.1, WP_085670787.1, WP_085670183.1, WP_085671930.1, WP_085669358.1, WP_085672551.1, WP_085669925.1, WP_085671835.1, WP_085670727.1, WP_085669913.1, WP_085669055.1, WP_085670548.1, WP_085669325.1, WP_083116339.1, WP_085673652.1, WP_085674150.1, WP_085670100.1, WP_085669914.1, WP_083114921.1, WP_085670772.1, WP_085669499.1, WP_085672186.1, WP_085672517.1, WP_083115949.1, WP_085670159.1, WP_085672124.1, WP_085669032.1, WP_085674292.1, WP_085673936.1, WP_085673798.1, WP_085672048.1, WP_085673166.1, WP_085670055.1, WP_085670361.1, WP_085672655.1, WP_085673727.1, WP_085673365.1, WP_085669947.1, WP_085671401.1, WP_085670579.1, WP_085669954.1, WP_085670143.1, WP_085670591.1, WP_085672414.1, WP_085673545.1, WP_085670145.1, WP_085670504.1, WP_085669916.1, WP_085671202.1, WP_085673850.1, WP_085674508.1, WP_085668973.1, WP_085674085.1, WP_085673369.1, WP_085670746.1, WP_085674236.1, WP_085670559.1, WP_085669332.1, WP_085669941.1, WP_085673094.1, WP_085669952.1, WP_085673085.1, WP_083114935.1, WP_085672521.1, WP_085668988.1, WP_085672488.1, WP_085671625.1, WP_085669915.1, WP_085674507.1